Lipid IV(A) biosynthesis in Sedimenticola thiotaurini

Class: Glycolipid biosynthesis. Proteins placed by automatic annotation (unreviewed entries).

Sub-pathway: lipid IV(A) from (3R)-3-hydroxytetradecanoyl-[acyl-carrier-protein] and UDP-N-acetyl-alpha-D-glucosamine
Step 1 of 6: acyl-[acyl-carrier-protein]--UDP-N-acetylglucosamine O-acyltransferase (EC 2.3.1.129). Genes: lpxA (AAY24_01950, A0A0F7JUP5)
  a (3R)-hydroxyacyl-[ACP] + UDP-N-acetyl-alpha-D-glucosamine = a UDP-3-O-[(3R)-3-hydroxyacyl]-N-acetyl-alpha-D-glucosamine + holo-[ACP] [RHEA:67812]
Step 2 of 6: UDP-3-O-acyl-N-acetylglucosamine deacetylase (EC 3.5.1.108). Genes: lpxC (AAY24_09395, A0A0F7JVE4)
  a UDP-3-O-[(3R)-3-hydroxyacyl]-N-acetyl-alpha-D-glucosamine + H2O = a UDP-3-O-[(3R)-3-hydroxyacyl]-alpha-D-glucosamine + acetate [RHEA:67816]
Step 4 of 6: UDP-2,3-diacylglucosamine diphosphatase (EC 3.6.1.54). Genes: lpxH (AAY24_07690, A0A0F7JYC8)
  UDP-2-N,3-O-bis[(3R)-3-hydroxytetradecanoyl]-alpha-D-glucosamine + H2O = 2-N,3-O-bis[(3R)-3-hydroxytetradecanoyl]-alpha-D-glucosaminyl 1-phosphate + UMP + 2 H(+) [RHEA:25213]
Step 6 of 6: tetraacyldisaccharide 4'-kinase (EC 2.7.1.130). Genes: lpxK (AAY24_03650, A0A0F7JXU7)
  a lipid A disaccharide + ATP = a lipid IVA + ADP + H(+) [RHEA:67840]
